Carbohydrate-active enzymes of one genome, by CAZy family (locus or protein name [GenBank protein]).
Glycoside Hydrolases (GH) in 11 proteins; GlycosylTransferases (GT) in 4 proteins; Carbohydrate-Binding Modules (CBM) in 2 proteins

GH2
  AACG61_19135 [XMO92096.1]
GH13
  AACG61_18780 (TreY) [XMO92218.1]
GH15
  AACG61_19640 [XMO92375.1]
GH23
  AACG61_18515 [XMO92167.1]
  AACG61_06190 [XMO91046.1]
  AACG61_06195 [XMO91047.1]
GH36
  AACG61_19175 [XMO92103.1]
GHnc
  AACG61_07150 [XMO91230.1]
  AACG61_18005 [XMO91676.1]
GT4
  AACG61_09975 [XMO91425.1]
GT45
  AACG61_19225 [XMO92113.1]
GT51
  AACG61_16610 [XMO92014.1]
  AACG61_06505 [XMO91107.1]
CBM48+GH13
  AACG61_18790 (GlgX) [XMO92220.1]
  AACG61_18775 (TreZ) [XMO92217.1]

Name of this entry: Paracoccus sp. ME4.